Bacteriochlorophyll biosynthesis (light-independent) in Rhodoblastus sphagnicola

Class: Porphyrin-containing compound metabolism. Proteins placed by automatic annotation (unreviewed entries).

Member: ferredoxin:protochlorophyllide reductase (ATP-dependent) (EC 1.3.7.7). Genes: bchB (CCR94_06375, A0A2S6NCC2), bchL (CCR94_06365, A0A2S6NCD3), bchN (CCR94_06380, A0A2S6NCF7)
  chlorophyllide a + oxidized 2[4Fe-4S]-[ferredoxin] + 2 ADP + 2 phosphate = protochlorophyllide a + reduced 2[4Fe-4S]-[ferredoxin] + 2 ATP + 2 H2O [RHEA:28202]
Member: magnesium-protoporphyrin IX monomethyl ester (oxidative) cyclase (EC 1.14.13.81). Genes: acsF (CCR94_06330, A0A2S6NCF5)
  Mg-protoporphyrin IX 13-monomethyl ester + 3 NADPH + 3 O2 + 2 H(+) = 3,8-divinyl protochlorophyllide a + 3 NADP(+) + 5 H2O [RHEA:33235]
